Pathway: RNA polymerase - Pseudalgibacter alginicilyticus
KEGG pathway ahz03020
Organism: Pseudalgibacter alginicilyticus (Prokaryotes > Bacteria > Bacteroidota > Pseudalgibacter)
Derived from the reference map by orthology, which does not show that the pathway is active here.
Class: Genetic Information Processing > Transcription

Genes
- rpoB (APS56_05530): DNA-directed RNA polymerase subunit beta [K03043; EC 2.7.7.6]
- APS56_05525: DNA-directed RNA polymerase subunit beta' [K03046; EC 2.7.7.6]
- APS56_14070: DNA-directed RNA polymerase subunit alpha [K03040; EC 2.7.7.6]
